Acetyl-CoA biosynthesis in Coprococcus hominis (ex Arizal et al. 2022)

Class: Metabolic intermediate biosynthesis. Proteins placed by automatic annotation (unreviewed entries).

Sub-pathway: acetyl-CoA from acetate
Step 1 of 2: acetate kinase (EC 2.7.2.1). Genes: ackA (H9Q76_06405, A0A7G9FQR8)
  acetate + ATP = acetyl phosphate + ADP [RHEA:11352]
